1D-myo-inositol hexakisphosphate biosynthesis II (mammalian) in Fucus serratus
Subsystem of 16bestgem Fucus serratus MALE, a genome-scale metabolic model of Fucus serratus. It holds 5 reactions and 20 genes.

1. inositol-1,4,5-trisphosphate 3-kinase (2.7.1.127-RXN)
   D-myo-inositol (1,4,5)-trisphosphate + ATP → H+ + D-myo-inositol (1,3,4,5)-tetrakisphosphate + ADP  (cytosol)
   Genes: F_serratus_M_contig111_1040_1

2. inositol-1,3,4,5-tetrakisphosphate 5-phosphatase (RXN-8730)
   D-myo-inositol (1,3,4,5)-tetrakisphosphate + H2O → D-myo-inositol (1,3,4)-trisphosphate + phosphate  (cytosol)
   Genes: (F_serratus_M_contig1649_4266_1) or (F_serratus_M_contig65_17462_1) or (F_serratus_M_contig1649_4266_1 and F_serratus_M_contig479_14343_1) or (F_serratus_M_contig65_17463_1 and F_serratus_M_contig65_17462_1) or (F_serratus_M_contig400_12465_1) or (F_serratus_M_contig479_14343_1) or (F_serratus_M_contig348_11149_1) or (F_serratus_M_contig455_13811_1 and F_serratus_M_contig792_19217_1 and F_serratus_M_contig3827_12024_1 and F_serratus_M_contig3128_10137_1 and F_serratus_M_contig3128_10135_1 and F_serratus_M_contig2408_7667_1 and F_serratus_M_contig792_19216_1)

3. ATP:1D-myo-inositol-1,3,4-trisphosphate 6-phosphotransferase (2.7.1.133-RXN)
   D-myo-inositol (1,3,4)-trisphosphate + ATP → H+ + D-myo-inositol (1,3,4,6)-tetrakisphosphate + ADP  (cytosol)
   Genes: (F_serratus_M_contig65_17463_1 and F_serratus_M_contig65_17462_1) or (F_serratus_M_contig65_17462_1) or (F_serratus_M_contig80_19393_1) or (F_serratus_M_contig262_8423_1) or (F_serratus_M_contig903_20457_1)

4. ATP:1D-myo-inositol-1,3,4,6-tetrakisphosphate 5-phosphotransferase (2.7.1.140-RXN)
   D-myo-inositol (1,3,4,6)-tetrakisphosphate + ATP → H+ + D-myo-inositol 1,3,4,5,6-pentakisphosphate + ADP  (cytosol)
   Genes: F_serratus_M_contig111_1040_1

5. ATP:1D-myo-inositol 1,3,4,5,6-pentakisphosphate 2-phosphotransferase (RXN-7163)
   ATP + D-myo-inositol 1,3,4,5,6-pentakisphosphate → ADP + phytate + H+  (cytosol)
   Genes: (F_serratus_M_contig614_16896_1) or (F_serratus_M_contig240_7649_1) or (F_serratus_M_contig240_7649_1 and F_serratus_M_contig5006_14847_1) or (F_serratus_M_contig5006_14847_1)